A KEGG organism pathway
Organism: Saccharolobus shibatae (Prokaryotes > Archaea > Thermoproteota > Saccharolobus)
The steps and any description are KEGG's general ones. This genome's genes are matched to them by orthology.

Reactions
  di-trans,poly-cis-Undecaprenyl diphosphate => di-trans,poly-cis-Undecaprenyl phosphate. di-trans,poly-cis-Undecaprenyl diphosphate + H2O <=> di-trans,poly-cis-Undecaprenyl phosphate + Orthophosphate (R05627, EC 3.6.1.27). Catalysed by undecaprenyl-diphosphatase: J5U23_02093.

The pathway described above: Teichoic acid biosynthesis - Saccharolobus shibatae
KEGG pathway sshi00552
Class: Metabolism > Glycan biosynthesis and metabolism
